# Pentose and glucuronate interconversions - Nitrososphaera viennensis
KEGG pathway nvn00040
Organism: Nitrososphaera viennensis (Prokaryotes > Archaea > Nitrososphaerota > Nitrososphaera)
Projected from a reference pathway through KEGG orthologs, so not all of it need apply to this organism.
Class: Metabolism > Carbohydrate metabolism

Reactions:
Xylitol <=> D-Xylulose. Xylitol + NAD+ <=> D-Xylulose + NADH + H+ (R01896, EC 1.1.1.14). Catalysed by L-iditol 2-dehydrogenase: NVIE_008530.
D-Ribulose 1-phosphate <=> Glycerone phosphate + Glycolaldehyde (R12696, EC 4.1.2.17). Catalysed by L-fuculose-phosphate aldolase: NVIE_005610.
